HL.SW.v1.0.G015936 targets (part 5 of 5)
Humulus lupulus, PlantRegMap

Method: promoter scan with the factor's binding motif, no further support

Genes with the motif in their promoter, continued:
HL.SW.v1.0.G037575, HL.SW.v1.0.G037576, HL.SW.v1.0.G037579, HL.SW.v1.0.G037595, HL.SW.v1.0.G037596, HL.SW.v1.0.G037601, HL.SW.v1.0.G037608, HL.SW.v1.0.G037637, HL.SW.v1.0.G037642, HL.SW.v1.0.G037648, HL.SW.v1.0.G037653, HL.SW.v1.0.G037655, HL.SW.v1.0.G037657, HL.SW.v1.0.G037663, HL.SW.v1.0.G037671, HL.SW.v1.0.G037672, HL.SW.v1.0.G037692, HL.SW.v1.0.G037693, HL.SW.v1.0.G037694, HL.SW.v1.0.G037695, HL.SW.v1.0.G037719, HL.SW.v1.0.G037721, HL.SW.v1.0.G037726, HL.SW.v1.0.G037729, HL.SW.v1.0.G037730,
HL.SW.v1.0.G037737, HL.SW.v1.0.G037742, HL.SW.v1.0.G037747, HL.SW.v1.0.G037750, HL.SW.v1.0.G037760, HL.SW.v1.0.G037764, HL.SW.v1.0.G037772, HL.SW.v1.0.G037780, HL.SW.v1.0.G037784, HL.SW.v1.0.G037787, HL.SW.v1.0.G037789, HL.SW.v1.0.G037797, HL.SW.v1.0.G037817, HL.SW.v1.0.G037818, HL.SW.v1.0.G037822, HL.SW.v1.0.G037823, HL.SW.v1.0.G037824, HL.SW.v1.0.G037833, HL.SW.v1.0.G037835, HL.SW.v1.0.G037845, HL.SW.v1.0.G037846, HL.SW.v1.0.G037856, HL.SW.v1.0.G037858, HL.SW.v1.0.G037865, HL.SW.v1.0.G037871,
HL.SW.v1.0.G037881, HL.SW.v1.0.G037890, HL.SW.v1.0.G037897, HL.SW.v1.0.G037906, HL.SW.v1.0.G037913, HL.SW.v1.0.G037918, HL.SW.v1.0.G037919, HL.SW.v1.0.G037923, HL.SW.v1.0.G037930, HL.SW.v1.0.G037931, HL.SW.v1.0.G037938, HL.SW.v1.0.G037954, HL.SW.v1.0.G037959, HL.SW.v1.0.G037961, HL.SW.v1.0.G037985, HL.SW.v1.0.G037987, HL.SW.v1.0.G037989, HL.SW.v1.0.G037997, HL.SW.v1.0.G038000, HL.SW.v1.0.G038013, HL.SW.v1.0.G038023, HL.SW.v1.0.G038033, HL.SW.v1.0.G038036, HL.SW.v1.0.G038038, HL.SW.v1.0.G038042,
HL.SW.v1.0.G038043, HL.SW.v1.0.G038044, HL.SW.v1.0.G038048, HL.SW.v1.0.G038063, HL.SW.v1.0.G038072, HL.SW.v1.0.G038076, HL.SW.v1.0.G038080, HL.SW.v1.0.G038091, HL.SW.v1.0.G038092, HL.SW.v1.0.G038093, HL.SW.v1.0.G038096, HL.SW.v1.0.G038097, HL.SW.v1.0.G038101, HL.SW.v1.0.G038102, HL.SW.v1.0.G038117, HL.SW.v1.0.G038118, HL.SW.v1.0.G038125, HL.SW.v1.0.G038143, HL.SW.v1.0.G038182, HL.SW.v1.0.G038187, HL.SW.v1.0.G038195, HL.SW.v1.0.G038196, HL.SW.v1.0.G038197, HL.SW.v1.0.G038208, HL.SW.v1.0.G038218,
HL.SW.v1.0.G038224, HL.SW.v1.0.G038225, HL.SW.v1.0.G038228, HL.SW.v1.0.G038231, HL.SW.v1.0.G038235, HL.SW.v1.0.G038244, HL.SW.v1.0.G038256, HL.SW.v1.0.G038257, HL.SW.v1.0.G038261, HL.SW.v1.0.G038264, HL.SW.v1.0.G038268, HL.SW.v1.0.G038273, HL.SW.v1.0.G038286, HL.SW.v1.0.G038297, HL.SW.v1.0.G038310, HL.SW.v1.0.G038312, HL.SW.v1.0.G038313, HL.SW.v1.0.G038314, HL.SW.v1.0.G038318, HL.SW.v1.0.G038324, HL.SW.v1.0.G038325, HL.SW.v1.0.G038335, HL.SW.v1.0.G038343, HL.SW.v1.0.G038349, HL.SW.v1.0.G038359,
HL.SW.v1.0.G038361, HL.SW.v1.0.G038379, HL.SW.v1.0.G038383, HL.SW.v1.0.G038412, HL.SW.v1.0.G038418, HL.SW.v1.0.G038419, HL.SW.v1.0.G038438, HL.SW.v1.0.G038443, HL.SW.v1.0.G038450, HL.SW.v1.0.G038460, HL.SW.v1.0.G038466, HL.SW.v1.0.G038477, HL.SW.v1.0.G038487, HL.SW.v1.0.G038493, HL.SW.v1.0.G038494, HL.SW.v1.0.G038498, HL.SW.v1.0.G038502, HL.SW.v1.0.G038516, HL.SW.v1.0.G038520, HL.SW.v1.0.G038522, HL.SW.v1.0.G038524, HL.SW.v1.0.G038527, HL.SW.v1.0.G038531, HL.SW.v1.0.G038533, HL.SW.v1.0.G038534,
HL.SW.v1.0.G038539, HL.SW.v1.0.G038541, HL.SW.v1.0.G038542, HL.SW.v1.0.G038554, HL.SW.v1.0.G038557, HL.SW.v1.0.G038571, HL.SW.v1.0.G038574, HL.SW.v1.0.G038579, HL.SW.v1.0.G038581, HL.SW.v1.0.G038585, HL.SW.v1.0.G038586, HL.SW.v1.0.G038597, HL.SW.v1.0.G038609, HL.SW.v1.0.G038611, HL.SW.v1.0.G038612, HL.SW.v1.0.G038613, HL.SW.v1.0.G038630, HL.SW.v1.0.G038635, HL.SW.v1.0.G038650, HL.SW.v1.0.G038652, HL.SW.v1.0.G038655, HL.SW.v1.0.G038674, HL.SW.v1.0.G038684, HL.SW.v1.0.G038689, HL.SW.v1.0.G038690,
HL.SW.v1.0.G038692, HL.SW.v1.0.G038695, HL.SW.v1.0.G038702, HL.SW.v1.0.G038703, HL.SW.v1.0.G038707, HL.SW.v1.0.G038710, HL.SW.v1.0.G038711, HL.SW.v1.0.G038714, HL.SW.v1.0.G038718, HL.SW.v1.0.G038731, HL.SW.v1.0.G038733, HL.SW.v1.0.G038736, HL.SW.v1.0.G038748, HL.SW.v1.0.G038758, HL.SW.v1.0.G038759, HL.SW.v1.0.G038761, HL.SW.v1.0.G038766, HL.SW.v1.0.G038777, HL.SW.v1.0.G038782, HL.SW.v1.0.G038786, HL.SW.v1.0.G038789, HL.SW.v1.0.G038792, HL.SW.v1.0.G038796, HL.SW.v1.0.G038798, HL.SW.v1.0.G038806,
HL.SW.v1.0.G038828, HL.SW.v1.0.G038830, HL.SW.v1.0.G038834, HL.SW.v1.0.G038847, HL.SW.v1.0.G038856, HL.SW.v1.0.G038857, HL.SW.v1.0.G038864, HL.SW.v1.0.G038881, HL.SW.v1.0.G038882, HL.SW.v1.0.G038885, HL.SW.v1.0.G038893, HL.SW.v1.0.G038901, HL.SW.v1.0.G038914, HL.SW.v1.0.G038915, HL.SW.v1.0.G038917, HL.SW.v1.0.G038920, HL.SW.v1.0.G038921, HL.SW.v1.0.G038925, HL.SW.v1.0.G038926, HL.SW.v1.0.G038934, HL.SW.v1.0.G038937, HL.SW.v1.0.G038975, HL.SW.v1.0.G038976, HL.SW.v1.0.G038983, HL.SW.v1.0.G038988,
HL.SW.v1.0.G038989, HL.SW.v1.0.G038990, HL.SW.v1.0.G038994, HL.SW.v1.0.G038995, HL.SW.v1.0.G039004, HL.SW.v1.0.G039006, HL.SW.v1.0.G039008, HL.SW.v1.0.G039013, HL.SW.v1.0.G039023, HL.SW.v1.0.G039028, HL.SW.v1.0.G039029, HL.SW.v1.0.G039037, HL.SW.v1.0.G039044, HL.SW.v1.0.G039052, HL.SW.v1.0.G039055, HL.SW.v1.0.G039058, HL.SW.v1.0.G039060, HL.SW.v1.0.G039066, HL.SW.v1.0.G039070, HL.SW.v1.0.G039071, HL.SW.v1.0.G039077, HL.SW.v1.0.G039086, HL.SW.v1.0.G039087, HL.SW.v1.0.G039088, HL.SW.v1.0.G039096,
HL.SW.v1.0.G039103, HL.SW.v1.0.G039104, HL.SW.v1.0.G039117, HL.SW.v1.0.G039121, HL.SW.v1.0.G039125, HL.SW.v1.0.G039131, HL.SW.v1.0.G039136, HL.SW.v1.0.G039142, HL.SW.v1.0.G039144, HL.SW.v1.0.G039148, HL.SW.v1.0.G039151, HL.SW.v1.0.G039154, HL.SW.v1.0.G039166, HL.SW.v1.0.G039171, HL.SW.v1.0.G039180, HL.SW.v1.0.G039196, HL.SW.v1.0.G039199, HL.SW.v1.0.G039204, HL.SW.v1.0.G039205, HL.SW.v1.0.G039210, HL.SW.v1.0.G039215, HL.SW.v1.0.G039228, HL.SW.v1.0.G039232, HL.SW.v1.0.G039233, HL.SW.v1.0.G039234,
HL.SW.v1.0.G039242, HL.SW.v1.0.G039255, HL.SW.v1.0.G039257, HL.SW.v1.0.G039265, HL.SW.v1.0.G039270, HL.SW.v1.0.G039283, HL.SW.v1.0.G039286, HL.SW.v1.0.G039289, HL.SW.v1.0.G039292, HL.SW.v1.0.G039293, HL.SW.v1.0.G039294, HL.SW.v1.0.G039301, HL.SW.v1.0.G039310, HL.SW.v1.0.G039312, HL.SW.v1.0.G039325, HL.SW.v1.0.G039343, HL.SW.v1.0.G039352, HL.SW.v1.0.G039354, HL.SW.v1.0.G039361, HL.SW.v1.0.G039363, HL.SW.v1.0.G039364, HL.SW.v1.0.G039372, HL.SW.v1.0.G039378, HL.SW.v1.0.G039401, HL.SW.v1.0.G039408,
HL.SW.v1.0.G039410, HL.SW.v1.0.G039412, HL.SW.v1.0.G039418, HL.SW.v1.0.G039443, HL.SW.v1.0.G039444, HL.SW.v1.0.G039454, HL.SW.v1.0.G039473, HL.SW.v1.0.G039477, HL.SW.v1.0.G039484, HL.SW.v1.0.G039491, HL.SW.v1.0.G039513, HL.SW.v1.0.G039533, HL.SW.v1.0.G039540, HL.SW.v1.0.G039551, HL.SW.v1.0.G039553, HL.SW.v1.0.G039556, HL.SW.v1.0.G039562, HL.SW.v1.0.G039572, HL.SW.v1.0.G039577, HL.SW.v1.0.G039579, HL.SW.v1.0.G039584, HL.SW.v1.0.G039593, HL.SW.v1.0.G039595, HL.SW.v1.0.G039621, HL.SW.v1.0.G039624,
HL.SW.v1.0.G039626, HL.SW.v1.0.G039627, HL.SW.v1.0.G039629, HL.SW.v1.0.G039638, HL.SW.v1.0.G039641, HL.SW.v1.0.G039642, HL.SW.v1.0.G039643, HL.SW.v1.0.G039646, HL.SW.v1.0.G039647, HL.SW.v1.0.G039648, HL.SW.v1.0.G039650, HL.SW.v1.0.G039670, HL.SW.v1.0.G039680, HL.SW.v1.0.G039683, HL.SW.v1.0.G039703, HL.SW.v1.0.G039707, HL.SW.v1.0.G039712, HL.SW.v1.0.G039725, HL.SW.v1.0.G039737, HL.SW.v1.0.G039754, HL.SW.v1.0.G039755, HL.SW.v1.0.G039757, HL.SW.v1.0.G039761, HL.SW.v1.0.G039767, HL.SW.v1.0.G039770,
HL.SW.v1.0.G039774, HL.SW.v1.0.G039777, HL.SW.v1.0.G039778, HL.SW.v1.0.G039782, HL.SW.v1.0.G039790, HL.SW.v1.0.G039795, HL.SW.v1.0.G039799, HL.SW.v1.0.G039824, HL.SW.v1.0.G039827, HL.SW.v1.0.G039829, HL.SW.v1.0.G039833, HL.SW.v1.0.G039836, HL.SW.v1.0.G039844, HL.SW.v1.0.G039849, HL.SW.v1.0.G039855, HL.SW.v1.0.G039857, HL.SW.v1.0.G039861, HL.SW.v1.0.G039868, HL.SW.v1.0.G039874, HL.SW.v1.0.G039876, HL.SW.v1.0.G039878, HL.SW.v1.0.G039879, HL.SW.v1.0.G039881, HL.SW.v1.0.G039886, HL.SW.v1.0.G039887,
HL.SW.v1.0.G039901, HL.SW.v1.0.G039907, HL.SW.v1.0.G039909, HL.SW.v1.0.G039915, HL.SW.v1.0.G039925, HL.SW.v1.0.G039929, HL.SW.v1.0.G039936, HL.SW.v1.0.G039971, HL.SW.v1.0.G039973, HL.SW.v1.0.G039975, HL.SW.v1.0.G039977, HL.SW.v1.0.G039978, HL.SW.v1.0.G039981, HL.SW.v1.0.G039983, HL.SW.v1.0.G039986, HL.SW.v1.0.G039987, HL.SW.v1.0.G039995, HL.SW.v1.0.G040002, HL.SW.v1.0.G040005, HL.SW.v1.0.G040006, HL.SW.v1.0.G040007, HL.SW.v1.0.G040010, HL.SW.v1.0.G040013, HL.SW.v1.0.G040014, HL.SW.v1.0.G040019,
HL.SW.v1.0.G040020, HL.SW.v1.0.G040025, HL.SW.v1.0.G040028, HL.SW.v1.0.G040035, HL.SW.v1.0.G040042, HL.SW.v1.0.G040048, HL.SW.v1.0.G040050, HL.SW.v1.0.G040055, HL.SW.v1.0.G040057, HL.SW.v1.0.G040081, HL.SW.v1.0.G040083, HL.SW.v1.0.G040092, HL.SW.v1.0.G040093, HL.SW.v1.0.G040099, HL.SW.v1.0.G040104, HL.SW.v1.0.G040109, HL.SW.v1.0.G040111, HL.SW.v1.0.G040122, HL.SW.v1.0.G040124, HL.SW.v1.0.G040130, HL.SW.v1.0.G040139, HL.SW.v1.0.G040158, HL.SW.v1.0.G040163, HL.SW.v1.0.G040164, HL.SW.v1.0.G040167,
HL.SW.v1.0.G040175, HL.SW.v1.0.G040185, HL.SW.v1.0.G040186, HL.SW.v1.0.G040191, HL.SW.v1.0.G040192, HL.SW.v1.0.G040193, HL.SW.v1.0.G040194, HL.SW.v1.0.G040198, HL.SW.v1.0.G040199, HL.SW.v1.0.G040200, HL.SW.v1.0.G040205, HL.SW.v1.0.G040210, HL.SW.v1.0.G040226, HL.SW.v1.0.G040227, HL.SW.v1.0.G040228, HL.SW.v1.0.G040232, HL.SW.v1.0.G040244, HL.SW.v1.0.G040250, HL.SW.v1.0.G040252, HL.SW.v1.0.G040263, HL.SW.v1.0.G040267, HL.SW.v1.0.G040268, HL.SW.v1.0.G040275, HL.SW.v1.0.G040286, HL.SW.v1.0.G040293,
HL.SW.v1.0.G040296, HL.SW.v1.0.G040297, HL.SW.v1.0.G040309, HL.SW.v1.0.G040311, HL.SW.v1.0.G040312, HL.SW.v1.0.G040313, HL.SW.v1.0.G040315, HL.SW.v1.0.G040326, HL.SW.v1.0.G040340, HL.SW.v1.0.G040350, HL.SW.v1.0.G040370, HL.SW.v1.0.G040376, HL.SW.v1.0.G040377, HL.SW.v1.0.G040381, HL.SW.v1.0.G040390, HL.SW.v1.0.G040397, HL.SW.v1.0.G040398, HL.SW.v1.0.G040400, HL.SW.v1.0.G040401, HL.SW.v1.0.G040404, HL.SW.v1.0.G040405, HL.SW.v1.0.G040410, HL.SW.v1.0.G040421, HL.SW.v1.0.G040422, HL.SW.v1.0.G040423,
HL.SW.v1.0.G040433, HL.SW.v1.0.G040443, HL.SW.v1.0.G040445, HL.SW.v1.0.G040456, HL.SW.v1.0.G040463, HL.SW.v1.0.G040464, HL.SW.v1.0.G040498, HL.SW.v1.0.G040504, HL.SW.v1.0.G040508, HL.SW.v1.0.G040513, HL.SW.v1.0.G040516, HL.SW.v1.0.G040517, HL.SW.v1.0.G040532, HL.SW.v1.0.G040541, HL.SW.v1.0.G040542, HL.SW.v1.0.G040549, HL.SW.v1.0.G040558, HL.SW.v1.0.G040568, HL.SW.v1.0.G040579, HL.SW.v1.0.G040580, HL.SW.v1.0.G040582, HL.SW.v1.0.G040586, HL.SW.v1.0.G040588, HL.SW.v1.0.G040593, HL.SW.v1.0.G040598,
HL.SW.v1.0.G040610, HL.SW.v1.0.G040612, HL.SW.v1.0.G040614, HL.SW.v1.0.G040615, HL.SW.v1.0.G040621, HL.SW.v1.0.G040625, HL.SW.v1.0.G040632, HL.SW.v1.0.G040635, HL.SW.v1.0.G040645, HL.SW.v1.0.G040647, HL.SW.v1.0.G040649, HL.SW.v1.0.G040653, HL.SW.v1.0.G040654, HL.SW.v1.0.G040660, HL.SW.v1.0.G040666, HL.SW.v1.0.G040667, HL.SW.v1.0.G040672, HL.SW.v1.0.G040674, HL.SW.v1.0.G040677, HL.SW.v1.0.G040679, HL.SW.v1.0.G040690, HL.SW.v1.0.G040694, HL.SW.v1.0.G040702, HL.SW.v1.0.G040704, HL.SW.v1.0.G040713,
HL.SW.v1.0.G040715, HL.SW.v1.0.G040727, HL.SW.v1.0.G040731, HL.SW.v1.0.G040738, HL.SW.v1.0.G040739, HL.SW.v1.0.G040745, HL.SW.v1.0.G040747, HL.SW.v1.0.G040751, HL.SW.v1.0.G040755, HL.SW.v1.0.G040758, HL.SW.v1.0.G040765, HL.SW.v1.0.G040767, HL.SW.v1.0.G040783, HL.SW.v1.0.G040788, HL.SW.v1.0.G040803, HL.SW.v1.0.G040811, HL.SW.v1.0.G040814, HL.SW.v1.0.G040817, HL.SW.v1.0.G040827, HL.SW.v1.0.G040834, HL.SW.v1.0.G040845, HL.SW.v1.0.G040860, HL.SW.v1.0.G040868, HL.SW.v1.0.G040870, HL.SW.v1.0.G040871,
HL.SW.v1.0.G040873, HL.SW.v1.0.G040888, HL.SW.v1.0.G040889, HL.SW.v1.0.G040891, HL.SW.v1.0.G040914, HL.SW.v1.0.G040921, HL.SW.v1.0.G040930, HL.SW.v1.0.G040931, HL.SW.v1.0.G040933, HL.SW.v1.0.G040937, HL.SW.v1.0.G040948, HL.SW.v1.0.G040951, HL.SW.v1.0.G040958, HL.SW.v1.0.G040962, HL.SW.v1.0.G040976, HL.SW.v1.0.G040984, HL.SW.v1.0.G040994, HL.SW.v1.0.G041000, HL.SW.v1.0.G041008, HL.SW.v1.0.G041011, HL.SW.v1.0.G041018, HL.SW.v1.0.G041022, HL.SW.v1.0.G041026, HL.SW.v1.0.G041035, HL.SW.v1.0.G041037,
HL.SW.v1.0.G041048, HL.SW.v1.0.G041050, HL.SW.v1.0.G041055, HL.SW.v1.0.G041059, HL.SW.v1.0.G041062, HL.SW.v1.0.G041075, HL.SW.v1.0.G041088, HL.SW.v1.0.G041096, HL.SW.v1.0.G041097, HL.SW.v1.0.G041099, HL.SW.v1.0.G041101, HL.SW.v1.0.G041104, HL.SW.v1.0.G041110, HL.SW.v1.0.G041132, HL.SW.v1.0.G041133, HL.SW.v1.0.G041135, HL.SW.v1.0.G041138, HL.SW.v1.0.G041141, HL.SW.v1.0.G041149, HL.SW.v1.0.G041157, HL.SW.v1.0.G041159, HL.SW.v1.0.G041162, HL.SW.v1.0.G041168, HL.SW.v1.0.G041169, HL.SW.v1.0.G041177,
HL.SW.v1.0.G041178, HL.SW.v1.0.G041181, HL.SW.v1.0.G041183, HL.SW.v1.0.G041200, HL.SW.v1.0.G041207, HL.SW.v1.0.G041208, HL.SW.v1.0.G041217, HL.SW.v1.0.G041218, HL.SW.v1.0.G041223, HL.SW.v1.0.G041229, HL.SW.v1.0.G041237, HL.SW.v1.0.G041240, HL.SW.v1.0.G041260, HL.SW.v1.0.G041274, HL.SW.v1.0.G041279, HL.SW.v1.0.G041285, HL.SW.v1.0.G041297, HL.SW.v1.0.G041301, HL.SW.v1.0.G041306, HL.SW.v1.0.G041310, HL.SW.v1.0.G041335, HL.SW.v1.0.G041336, HL.SW.v1.0.G041349, HL.SW.v1.0.G041358, HL.SW.v1.0.G041363,
HL.SW.v1.0.G041365, HL.SW.v1.0.G041366, HL.SW.v1.0.G041378, HL.SW.v1.0.G041388, HL.SW.v1.0.G041402, HL.SW.v1.0.G041404, HL.SW.v1.0.G041405, HL.SW.v1.0.G041410, HL.SW.v1.0.G041434, HL.SW.v1.0.G041450, HL.SW.v1.0.G041455, HL.SW.v1.0.G041456, HL.SW.v1.0.G041460, HL.SW.v1.0.G041464, HL.SW.v1.0.G041472, HL.SW.v1.0.G041477, HL.SW.v1.0.G041482, HL.SW.v1.0.G041487, HL.SW.v1.0.G041492, HL.SW.v1.0.G041495, HL.SW.v1.0.G041499, HL.SW.v1.0.G041504, HL.SW.v1.0.G041508, HL.SW.v1.0.G041514, HL.SW.v1.0.G041519,
HL.SW.v1.0.G041520, HL.SW.v1.0.G041524, HL.SW.v1.0.G041528, HL.SW.v1.0.G041530, HL.SW.v1.0.G041531, HL.SW.v1.0.G041546, HL.SW.v1.0.G041558, HL.SW.v1.0.G041560, HL.SW.v1.0.G041567, HL.SW.v1.0.G041568, HL.SW.v1.0.G041569, HL.SW.v1.0.G041574, HL.SW.v1.0.G041577, HL.SW.v1.0.G041579, HL.SW.v1.0.G041580, HL.SW.v1.0.G041588, HL.SW.v1.0.G041600, HL.SW.v1.0.G041628, HL.SW.v1.0.G041631, HL.SW.v1.0.G041661, HL.SW.v1.0.G041677, HL.SW.v1.0.G041687, HL.SW.v1.0.G041696, HL.SW.v1.0.G041701, HL.SW.v1.0.G041703,
HL.SW.v1.0.G041704, HL.SW.v1.0.G041708, HL.SW.v1.0.G041710, HL.SW.v1.0.G041729, HL.SW.v1.0.G041738, HL.SW.v1.0.G041742, HL.SW.v1.0.G041750, HL.SW.v1.0.G041753, HL.SW.v1.0.G041759, HL.SW.v1.0.G041775, HL.SW.v1.0.G041779, HL.SW.v1.0.G041781, HL.SW.v1.0.G041783, HL.SW.v1.0.G041785, HL.SW.v1.0.G041795, HL.SW.v1.0.G041797, HL.SW.v1.0.G041811, HL.SW.v1.0.G041826, HL.SW.v1.0.G041827, HL.SW.v1.0.G041830, HL.SW.v1.0.G041836, HL.SW.v1.0.G041845, HL.SW.v1.0.G041850, HL.SW.v1.0.G041875, HL.SW.v1.0.G041881,
HL.SW.v1.0.G041884, HL.SW.v1.0.G041885, HL.SW.v1.0.G041887, HL.SW.v1.0.G041892, HL.SW.v1.0.G041900, HL.SW.v1.0.G041913, HL.SW.v1.0.G041924, HL.SW.v1.0.G041926, HL.SW.v1.0.G041928, HL.SW.v1.0.G041940, HL.SW.v1.0.G041956, HL.SW.v1.0.G041961, HL.SW.v1.0.G041962, HL.SW.v1.0.G041977, HL.SW.v1.0.G041981, HL.SW.v1.0.G041985, HL.SW.v1.0.G041988, HL.SW.v1.0.G041990, HL.SW.v1.0.G041992, HL.SW.v1.0.G041996, HL.SW.v1.0.G041999, HL.SW.v1.0.G042002, HL.SW.v1.0.G042003, HL.SW.v1.0.G042007, HL.SW.v1.0.G042014,
HL.SW.v1.0.G042019, HL.SW.v1.0.G042022, HL.SW.v1.0.G042029, HL.SW.v1.0.G042032, HL.SW.v1.0.G042033, HL.SW.v1.0.G042034, HL.SW.v1.0.G042057, HL.SW.v1.0.G042067, HL.SW.v1.0.G042068, HL.SW.v1.0.G042072, HL.SW.v1.0.G042078, HL.SW.v1.0.G042080, HL.SW.v1.0.G042081, HL.SW.v1.0.G042084, HL.SW.v1.0.G042086, HL.SW.v1.0.G042087, HL.SW.v1.0.G042094, HL.SW.v1.0.G042103, HL.SW.v1.0.G042104, HL.SW.v1.0.G042106, HL.SW.v1.0.G042109, HL.SW.v1.0.G042110, HL.SW.v1.0.G042132, HL.SW.v1.0.G042133, HL.SW.v1.0.G042136,
HL.SW.v1.0.G042142, HL.SW.v1.0.G042143, HL.SW.v1.0.G042154, HL.SW.v1.0.G042171, HL.SW.v1.0.G042174, HL.SW.v1.0.G042180, HL.SW.v1.0.G042190, HL.SW.v1.0.G042191, HL.SW.v1.0.G042200, HL.SW.v1.0.G042205, HL.SW.v1.0.G042216, HL.SW.v1.0.G042217, HL.SW.v1.0.G042225, HL.SW.v1.0.G042227, HL.SW.v1.0.G042238, HL.SW.v1.0.G042244, HL.SW.v1.0.G042252, HL.SW.v1.0.G042259, HL.SW.v1.0.G042264, HL.SW.v1.0.G042272, HL.SW.v1.0.G042277, HL.SW.v1.0.G042290, HL.SW.v1.0.G042299, HL.SW.v1.0.G042304, HL.SW.v1.0.G042307,
HL.SW.v1.0.G042308, HL.SW.v1.0.G042316, HL.SW.v1.0.G042320, HL.SW.v1.0.G042325, HL.SW.v1.0.G042329, HL.SW.v1.0.G042336, HL.SW.v1.0.G042342, HL.SW.v1.0.G042344, HL.SW.v1.0.G042359, HL.SW.v1.0.G042367, HL.SW.v1.0.G042369, HL.SW.v1.0.G042374, HL.SW.v1.0.G042387, HL.SW.v1.0.G042395, HL.SW.v1.0.G042398, HL.SW.v1.0.G042401, HL.SW.v1.0.G042405, HL.SW.v1.0.G042409, HL.SW.v1.0.G042427, HL.SW.v1.0.G042433, HL.SW.v1.0.G042444, HL.SW.v1.0.G042445, HL.SW.v1.0.G042447, HL.SW.v1.0.G042449, HL.SW.v1.0.G042458,
HL.SW.v1.0.G042472, HL.SW.v1.0.G042481, HL.SW.v1.0.G042487, HL.SW.v1.0.G042492, HL.SW.v1.0.G042493, HL.SW.v1.0.G042494, HL.SW.v1.0.G042499, HL.SW.v1.0.G042501, HL.SW.v1.0.G042516, HL.SW.v1.0.G042518, HL.SW.v1.0.G042526, HL.SW.v1.0.G042529, HL.SW.v1.0.G042535, HL.SW.v1.0.G042542, HL.SW.v1.0.G042545, HL.SW.v1.0.G042546, HL.SW.v1.0.G042548, HL.SW.v1.0.G042551, HL.SW.v1.0.G042556, HL.SW.v1.0.G042572, HL.SW.v1.0.G042581, HL.SW.v1.0.G042582, HL.SW.v1.0.G042584, HL.SW.v1.0.G042588, HL.SW.v1.0.G042606,
HL.SW.v1.0.G042611, HL.SW.v1.0.G042613, HL.SW.v1.0.G042623, HL.SW.v1.0.G042625, HL.SW.v1.0.G042626, HL.SW.v1.0.G042637, HL.SW.v1.0.G042639, HL.SW.v1.0.G042640, HL.SW.v1.0.G042661, HL.SW.v1.0.G042667, HL.SW.v1.0.G042668, HL.SW.v1.0.G042672, HL.SW.v1.0.G042673, HL.SW.v1.0.G042674, HL.SW.v1.0.G042707, HL.SW.v1.0.G042715, HL.SW.v1.0.G042729, HL.SW.v1.0.G042737, HL.SW.v1.0.G042739, HL.SW.v1.0.G042744, HL.SW.v1.0.G042750, HL.SW.v1.0.G042752, HL.SW.v1.0.G042755, HL.SW.v1.0.G042758, HL.SW.v1.0.G042765,
HL.SW.v1.0.G042766, HL.SW.v1.0.G042771, HL.SW.v1.0.G042777, HL.SW.v1.0.G042781, HL.SW.v1.0.G042788, HL.SW.v1.0.G042804, HL.SW.v1.0.G042805, HL.SW.v1.0.G042807, HL.SW.v1.0.G042808, HL.SW.v1.0.G042810, HL.SW.v1.0.G042811, HL.SW.v1.0.G042820, HL.SW.v1.0.G042824, HL.SW.v1.0.G042825, HL.SW.v1.0.G042830, HL.SW.v1.0.G042833, HL.SW.v1.0.G042839, HL.SW.v1.0.G042851, HL.SW.v1.0.G042858, HL.SW.v1.0.G042867, HL.SW.v1.0.G042873, HL.SW.v1.0.G042876, HL.SW.v1.0.G042879, HL.SW.v1.0.G042895, HL.SW.v1.0.G042898,
HL.SW.v1.0.G042899, HL.SW.v1.0.G042908, HL.SW.v1.0.G042910, HL.SW.v1.0.G042912, HL.SW.v1.0.G042917, HL.SW.v1.0.G042921, HL.SW.v1.0.G042922, HL.SW.v1.0.G042936, HL.SW.v1.0.G042953, HL.SW.v1.0.G042969, HL.SW.v1.0.G042974, HL.SW.v1.0.G042980, HL.SW.v1.0.G042987, HL.SW.v1.0.G043013, HL.SW.v1.0.G043016, HL.SW.v1.0.G043018, HL.SW.v1.0.G043019, HL.SW.v1.0.G043026, HL.SW.v1.0.G043035, HL.SW.v1.0.G043058, HL.SW.v1.0.G043061, HL.SW.v1.0.G043066, HL.SW.v1.0.G043067, HL.SW.v1.0.G043068, HL.SW.v1.0.G043073,
HL.SW.v1.0.G043075, HL.SW.v1.0.G043076, HL.SW.v1.0.G043096, HL.SW.v1.0.G043099, HL.SW.v1.0.G043100, HL.SW.v1.0.G043106, HL.SW.v1.0.G043108, HL.SW.v1.0.G043109, HL.SW.v1.0.G043112, HL.SW.v1.0.G043118, HL.SW.v1.0.G043120, HL.SW.v1.0.G043134, HL.SW.v1.0.G043137, HL.SW.v1.0.G043143, HL.SW.v1.0.G043167, HL.SW.v1.0.G043173, HL.SW.v1.0.G043184, HL.SW.v1.0.G043187, HL.SW.v1.0.G043194, HL.SW.v1.0.G043209, HL.SW.v1.0.G043213, HL.SW.v1.0.G043221, HL.SW.v1.0.G043228, HL.SW.v1.0.G043229, HL.SW.v1.0.G043234,
HL.SW.v1.0.G043244, HL.SW.v1.0.G043255, HL.SW.v1.0.G043275, HL.SW.v1.0.G043285, HL.SW.v1.0.G043287, HL.SW.v1.0.G043289, HL.SW.v1.0.G043290, HL.SW.v1.0.G043298, HL.SW.v1.0.G043305, HL.SW.v1.0.G043324, HL.SW.v1.0.G043330, HL.SW.v1.0.G043336, HL.SW.v1.0.G043346, HL.SW.v1.0.G043354, HL.SW.v1.0.G043357, HL.SW.v1.0.G043358, HL.SW.v1.0.G043372, HL.SW.v1.0.G043373, HL.SW.v1.0.G043384, HL.SW.v1.0.G043396, HL.SW.v1.0.G043399, HL.SW.v1.0.G043401, HL.SW.v1.0.G043409, HL.SW.v1.0.G043410, HL.SW.v1.0.G043414,
HL.SW.v1.0.G043415, HL.SW.v1.0.G043417, HL.SW.v1.0.G043418, HL.SW.v1.0.G043420, HL.SW.v1.0.G043422, HL.SW.v1.0.G043442, HL.SW.v1.0.G043454, HL.SW.v1.0.G043455, HL.SW.v1.0.G043461, HL.SW.v1.0.G043471, HL.SW.v1.0.G043472, HL.SW.v1.0.G043478, HL.SW.v1.0.G043479, HL.SW.v1.0.G043482, HL.SW.v1.0.G043490, HL.SW.v1.0.G043491, HL.SW.v1.0.G043492, HL.SW.v1.0.G043510, HL.SW.v1.0.G043513, HL.SW.v1.0.G043514, HL.SW.v1.0.G043518, HL.SW.v1.0.G043524, HL.SW.v1.0.G043528, HL.SW.v1.0.G043539, HL.SW.v1.0.G043542,
HL.SW.v1.0.G043543, HL.SW.v1.0.G043559, HL.SW.v1.0.G043561, HL.SW.v1.0.G043566, HL.SW.v1.0.G043569, HL.SW.v1.0.G043570, HL.SW.v1.0.G043571, HL.SW.v1.0.G043583, HL.SW.v1.0.G043584, HL.SW.v1.0.G043588, HL.SW.v1.0.G043593, HL.SW.v1.0.G043601, HL.SW.v1.0.G043612, HL.SW.v1.0.G043615, HL.SW.v1.0.G043619, HL.SW.v1.0.G043620, HL.SW.v1.0.G043626, HL.SW.v1.0.G043630, HL.SW.v1.0.G043636, HL.SW.v1.0.G043642, HL.SW.v1.0.G043651, HL.SW.v1.0.G043656, HL.SW.v1.0.G043661, HL.SW.v1.0.G043665, HL.SW.v1.0.G043671,
HL.SW.v1.0.G043682, HL.SW.v1.0.G043688, HL.SW.v1.0.G043696, HL.SW.v1.0.G043700, HL.SW.v1.0.G043703, HL.SW.v1.0.G043707, HL.SW.v1.0.G043711, HL.SW.v1.0.G043718, HL.SW.v1.0.G043720, HL.SW.v1.0.G043723, HL.SW.v1.0.G043746, HL.SW.v1.0.G043748, HL.SW.v1.0.G043750, HL.SW.v1.0.G043765, HL.SW.v1.0.G043767, HL.SW.v1.0.G043768, HL.SW.v1.0.G043769, HL.SW.v1.0.G043786, HL.SW.v1.0.G043788, HL.SW.v1.0.G043791, HL.SW.v1.0.G043796, HL.SW.v1.0.G043801, HL.SW.v1.0.G043806, HL.SW.v1.0.G043810, HL.SW.v1.0.G043813,
HL.SW.v1.0.G043814, HL.SW.v1.0.G043837, HL.SW.v1.0.G043839, HL.SW.v1.0.G043846, HL.SW.v1.0.G043849, HL.SW.v1.0.G043851, HL.SW.v1.0.G043855, HL.SW.v1.0.G043865, HL.SW.v1.0.G043866, HL.SW.v1.0.G043867, HL.SW.v1.0.G043870, HL.SW.v1.0.G043872, HL.SW.v1.0.G043879, HL.SW.v1.0.G043880, HL.SW.v1.0.G043881, HL.SW.v1.0.G043886, HL.SW.v1.0.G043890, HL.SW.v1.0.G043906, HL.SW.v1.0.G043907, HL.SW.v1.0.G043912, HL.SW.v1.0.G043916, HL.SW.v1.0.G043931, HL.SW.v1.0.G043932, HL.SW.v1.0.G043941, HL.SW.v1.0.G043942,
HL.SW.v1.0.G043947, HL.SW.v1.0.G043951, HL.SW.v1.0.G043955, HL.SW.v1.0.G043956, HL.SW.v1.0.G043963, HL.SW.v1.0.G043965, HL.SW.v1.0.G043970, HL.SW.v1.0.G043991, HL.SW.v1.0.G043992, HL.SW.v1.0.G043994, HL.SW.v1.0.G044004, HL.SW.v1.0.G044016, HL.SW.v1.0.G044021, HL.SW.v1.0.G044030, HL.SW.v1.0.G044036, HL.SW.v1.0.G044043, HL.SW.v1.0.G044047, HL.SW.v1.0.G044050, HL.SW.v1.0.G044051, HL.SW.v1.0.G044053, HL.SW.v1.0.G044057, HL.SW.v1.0.G044074, HL.SW.v1.0.G044077, HL.SW.v1.0.G044081, HL.SW.v1.0.G044083,
HL.SW.v1.0.G044087, HL.SW.v1.0.G044091, HL.SW.v1.0.G044093, HL.SW.v1.0.G044100, HL.SW.v1.0.G044101, HL.SW.v1.0.G044105, HL.SW.v1.0.G044112, HL.SW.v1.0.G044115, HL.SW.v1.0.G044117, HL.SW.v1.0.G044120, HL.SW.v1.0.G044122, HL.SW.v1.0.G044124, HL.SW.v1.0.G044128, HL.SW.v1.0.G044129, HL.SW.v1.0.G044133, HL.SW.v1.0.G044134, HL.SW.v1.0.G044143, HL.SW.v1.0.G044146, HL.SW.v1.0.G044149, HL.SW.v1.0.G044152, HL.SW.v1.0.G044153, HL.SW.v1.0.G044157, HL.SW.v1.0.G044158, HL.SW.v1.0.G044161, HL.SW.v1.0.G044166,
HL.SW.v1.0.G044170, HL.SW.v1.0.G044178, HL.SW.v1.0.G044188, HL.SW.v1.0.G044205, HL.SW.v1.0.G044210, HL.SW.v1.0.G044211, HL.SW.v1.0.G044216, HL.SW.v1.0.G044223, HL.SW.v1.0.G044225, HL.SW.v1.0.G044234, HL.SW.v1.0.G044241, HL.SW.v1.0.G044249, HL.SW.v1.0.G044257, HL.SW.v1.0.G044260, HL.SW.v1.0.G044263, HL.SW.v1.0.G044284, HL.SW.v1.0.G044286, HL.SW.v1.0.G044290, HL.SW.v1.0.G044302, HL.SW.v1.0.G044317, HL.SW.v1.0.G044329, HL.SW.v1.0.G044336, HL.SW.v1.0.G044351, HL.SW.v1.0.G044355, HL.SW.v1.0.G044359,
HL.SW.v1.0.G044361, HL.SW.v1.0.G044364, HL.SW.v1.0.G044378, HL.SW.v1.0.G044385, HL.SW.v1.0.G044396, HL.SW.v1.0.G044403, HL.SW.v1.0.G044418, HL.SW.v1.0.G044421, HL.SW.v1.0.G044425, HL.SW.v1.0.G044431, HL.SW.v1.0.G044441, HL.SW.v1.0.G044443, HL.SW.v1.0.G044451, HL.SW.v1.0.G044457, HL.SW.v1.0.G044460, HL.SW.v1.0.G044464, HL.SW.v1.0.G044466, HL.SW.v1.0.G044477, HL.SW.v1.0.G044481, HL.SW.v1.0.G044485, HL.SW.v1.0.G044491, HL.SW.v1.0.G044496, HL.SW.v1.0.G044497, HL.SW.v1.0.G044499, HL.SW.v1.0.G044516,
HL.SW.v1.0.G044519, HL.SW.v1.0.G044526, HL.SW.v1.0.G044531, HL.SW.v1.0.G044551, HL.SW.v1.0.G044558, HL.SW.v1.0.G044559, HL.SW.v1.0.G044580, HL.SW.v1.0.G044581, HL.SW.v1.0.G044602, HL.SW.v1.0.G044606, HL.SW.v1.0.G044612, HL.SW.v1.0.G044619, HL.SW.v1.0.G044623, HL.SW.v1.0.G044633, HL.SW.v1.0.G044636, HL.SW.v1.0.G044647, HL.SW.v1.0.G044650, HL.SW.v1.0.G044659, HL.SW.v1.0.G044666, HL.SW.v1.0.G044676, HL.SW.v1.0.G044710, HL.SW.v1.0.G044711, HL.SW.v1.0.G044713, HL.SW.v1.0.G044716, HL.SW.v1.0.G044723,
HL.SW.v1.0.G044736, HL.SW.v1.0.G044739, HL.SW.v1.0.G044747, HL.SW.v1.0.G044756, HL.SW.v1.0.G044758, HL.SW.v1.0.G044762, HL.SW.v1.0.G044770, HL.SW.v1.0.G044771, HL.SW.v1.0.G044778, HL.SW.v1.0.G044779, HL.SW.v1.0.G044780, HL.SW.v1.0.G044785, HL.SW.v1.0.G044807, HL.SW.v1.0.G044809, HL.SW.v1.0.G044821, HL.SW.v1.0.G044841, HL.SW.v1.0.G044843, HL.SW.v1.0.G044847, HL.SW.v1.0.G044849, HL.SW.v1.0.G044854, HL.SW.v1.0.G044871, HL.SW.v1.0.G044878, HL.SW.v1.0.G044879, HL.SW.v1.0.G044903, HL.SW.v1.0.G044907,
HL.SW.v1.0.G044913, HL.SW.v1.0.G044922, HL.SW.v1.0.G044924, HL.SW.v1.0.G044934, HL.SW.v1.0.G044936, HL.SW.v1.0.G044945, HL.SW.v1.0.G044949, HL.SW.v1.0.G044957, HL.SW.v1.0.G044959, HL.SW.v1.0.G044960, HL.SW.v1.0.G044968, HL.SW.v1.0.G044970, HL.SW.v1.0.G044971, HL.SW.v1.0.G044972, HL.SW.v1.0.G044977, HL.SW.v1.0.G044983, HL.SW.v1.0.G044984, HL.SW.v1.0.G044989, HL.SW.v1.0.G044994, HL.SW.v1.0.G045009, HL.SW.v1.0.G045014, HL.SW.v1.0.G045015, HL.SW.v1.0.G045025, HL.SW.v1.0.G045035, HL.SW.v1.0.G045042,
HL.SW.v1.0.G045043, HL.SW.v1.0.G045056, HL.SW.v1.0.G045075, HL.SW.v1.0.G045078, HL.SW.v1.0.G045085, HL.SW.v1.0.G045089, HL.SW.v1.0.G045092, HL.SW.v1.0.G045108, HL.SW.v1.0.G045120, HL.SW.v1.0.G045130, HL.SW.v1.0.G045131, HL.SW.v1.0.G045136, HL.SW.v1.0.G045142, HL.SW.v1.0.G045143, HL.SW.v1.0.G045151, HL.SW.v1.0.G045153, HL.SW.v1.0.G045155, HL.SW.v1.0.G045171, HL.SW.v1.0.G045172, HL.SW.v1.0.G045190, HL.SW.v1.0.G045194, HL.SW.v1.0.G045207, HL.SW.v1.0.G045209, HL.SW.v1.0.G045215, HL.SW.v1.0.G045218,
HL.SW.v1.0.G045220, HL.SW.v1.0.G045228, HL.SW.v1.0.G045229, HL.SW.v1.0.G045232, HL.SW.v1.0.G045236, HL.SW.v1.0.G045247, HL.SW.v1.0.G045254, HL.SW.v1.0.G045268, HL.SW.v1.0.G045270, HL.SW.v1.0.G045277, HL.SW.v1.0.G045285, HL.SW.v1.0.G045287, HL.SW.v1.0.G045294, HL.SW.v1.0.G045295, HL.SW.v1.0.G045302, HL.SW.v1.0.G045305, HL.SW.v1.0.G045307, HL.SW.v1.0.G045310, HL.SW.v1.0.G045318, HL.SW.v1.0.G045331, HL.SW.v1.0.G045332, HL.SW.v1.0.G045336, HL.SW.v1.0.G045341, HL.SW.v1.0.G045358, HL.SW.v1.0.G045368,
HL.SW.v1.0.G045385, HL.SW.v1.0.G045391, HL.SW.v1.0.G045396, HL.SW.v1.0.G045398, HL.SW.v1.0.G045399, HL.SW.v1.0.G045400, HL.SW.v1.0.G045423, HL.SW.v1.0.G045426, HL.SW.v1.0.G045435, HL.SW.v1.0.G045443, HL.SW.v1.0.G045449, HL.SW.v1.0.G045455, HL.SW.v1.0.G045460, HL.SW.v1.0.G045465, HL.SW.v1.0.G045473, HL.SW.v1.0.G045480, HL.SW.v1.0.G045502, HL.SW.v1.0.G045504, HL.SW.v1.0.G045510, HL.SW.v1.0.G045516, HL.SW.v1.0.G045518, HL.SW.v1.0.G045528, HL.SW.v1.0.G045534, HL.SW.v1.0.G045539, HL.SW.v1.0.G045542,
HL.SW.v1.0.G045543, HL.SW.v1.0.G045544, HL.SW.v1.0.G045545, HL.SW.v1.0.G045547, HL.SW.v1.0.G045548, HL.SW.v1.0.G045549, HL.SW.v1.0.G045556, HL.SW.v1.0.G045559, HL.SW.v1.0.G045561, HL.SW.v1.0.G045572, HL.SW.v1.0.G045573, HL.SW.v1.0.G045574, HL.SW.v1.0.G045593, HL.SW.v1.0.G045595, HL.SW.v1.0.G045596, HL.SW.v1.0.G045601, HL.SW.v1.0.G045603, HL.SW.v1.0.G045618, HL.SW.v1.0.G045634, HL.SW.v1.0.G045646, HL.SW.v1.0.G045650, HL.SW.v1.0.G045660, HL.SW.v1.0.G045671, HL.SW.v1.0.G045679, HL.SW.v1.0.G045686,
HL.SW.v1.0.G045692, HL.SW.v1.0.G045696, HL.SW.v1.0.G045708, HL.SW.v1.0.G045725, HL.SW.v1.0.G045731, HL.SW.v1.0.G045743, HL.SW.v1.0.G045751, HL.SW.v1.0.G045762, HL.SW.v1.0.G045764, HL.SW.v1.0.G045765, HL.SW.v1.0.G045768, HL.SW.v1.0.G045772, HL.SW.v1.0.G045788, HL.SW.v1.0.G045789, HL.SW.v1.0.G045791, HL.SW.v1.0.G045795, HL.SW.v1.0.G045801, HL.SW.v1.0.G045820, HL.SW.v1.0.G045822, HL.SW.v1.0.G045828, HL.SW.v1.0.G045836, HL.SW.v1.0.G045842, HL.SW.v1.0.G045846, HL.SW.v1.0.G045847, HL.SW.v1.0.G045850,
HL.SW.v1.0.G045863, HL.SW.v1.0.G045873, HL.SW.v1.0.G045878, HL.SW.v1.0.G045883, HL.SW.v1.0.G045892, HL.SW.v1.0.G045907, HL.SW.v1.0.G045911, HL.SW.v1.0.G045931, HL.SW.v1.0.G045933, HL.SW.v1.0.G045938, HL.SW.v1.0.G045942, HL.SW.v1.0.G045943, HL.SW.v1.0.G045947, HL.SW.v1.0.G045950, HL.SW.v1.0.G045953, HL.SW.v1.0.G045956, HL.SW.v1.0.G045983, HL.SW.v1.0.G045992, HL.SW.v1.0.G045996, HL.SW.v1.0.G045999, HL.SW.v1.0.G046003, HL.SW.v1.0.G046015, HL.SW.v1.0.G046016, HL.SW.v1.0.G046024, HL.SW.v1.0.G046026,
HL.SW.v1.0.G046027, HL.SW.v1.0.G046028, HL.SW.v1.0.G046042, HL.SW.v1.0.G046047, HL.SW.v1.0.G046053, HL.SW.v1.0.G046058, HL.SW.v1.0.G046063, HL.SW.v1.0.G046066, HL.SW.v1.0.G046067, HL.SW.v1.0.G046068, HL.SW.v1.0.G046075, HL.SW.v1.0.G046077, HL.SW.v1.0.G046084, HL.SW.v1.0.G046087, HL.SW.v1.0.G046088, HL.SW.v1.0.G046089, HL.SW.v1.0.G046096, HL.SW.v1.0.G046097, HL.SW.v1.0.G046098, HL.SW.v1.0.G046103, HL.SW.v1.0.G046106, HL.SW.v1.0.G046110, HL.SW.v1.0.G046114, HL.SW.v1.0.G046127, HL.SW.v1.0.G046132,
HL.SW.v1.0.G046149, HL.SW.v1.0.G046151, HL.SW.v1.0.G046176, HL.SW.v1.0.G046182, HL.SW.v1.0.G046188, HL.SW.v1.0.G046189, HL.SW.v1.0.G046192, HL.SW.v1.0.G046194, HL.SW.v1.0.G046200, HL.SW.v1.0.G046216, HL.SW.v1.0.G046218, HL.SW.v1.0.G046221, HL.SW.v1.0.G046225, HL.SW.v1.0.G046232, HL.SW.v1.0.G046247, HL.SW.v1.0.G046251, HL.SW.v1.0.G046254, HL.SW.v1.0.G046275, HL.SW.v1.0.G046276, HL.SW.v1.0.G046278, HL.SW.v1.0.G046287, HL.SW.v1.0.G046288, HL.SW.v1.0.G046295, HL.SW.v1.0.G046305, HL.SW.v1.0.G046309,
HL.SW.v1.0.G046323, HL.SW.v1.0.G046334, HL.SW.v1.0.G046344, HL.SW.v1.0.G046348, HL.SW.v1.0.G046357, HL.SW.v1.0.G046363, HL.SW.v1.0.G046372, HL.SW.v1.0.G046375, HL.SW.v1.0.G046380, HL.SW.v1.0.G046381, HL.SW.v1.0.G046387, HL.SW.v1.0.G046399, HL.SW.v1.0.G046402, HL.SW.v1.0.G046405, HL.SW.v1.0.G046407, HL.SW.v1.0.G046408, HL.SW.v1.0.G046422, HL.SW.v1.0.G046426, HL.SW.v1.0.G046430, HL.SW.v1.0.G046431, HL.SW.v1.0.G046439, HL.SW.v1.0.G046441, HL.SW.v1.0.G046443, HL.SW.v1.0.G046444, HL.SW.v1.0.G046447,
HL.SW.v1.0.G046456, HL.SW.v1.0.G046459, HL.SW.v1.0.G046462, HL.SW.v1.0.G046464, HL.SW.v1.0.G046472, HL.SW.v1.0.G046477, HL.SW.v1.0.G046482, HL.SW.v1.0.G046489, HL.SW.v1.0.G046491, HL.SW.v1.0.G046493, HL.SW.v1.0.G046494, HL.SW.v1.0.G046495, HL.SW.v1.0.G046496, HL.SW.v1.0.G046497, HL.SW.v1.0.G046499, HL.SW.v1.0.G046509, HL.SW.v1.0.G046514, HL.SW.v1.0.G046516, HL.SW.v1.0.G046520, HL.SW.v1.0.G046524, HL.SW.v1.0.G046528, HL.SW.v1.0.G046536, HL.SW.v1.0.G046537, HL.SW.v1.0.G046538, HL.SW.v1.0.G046545,
HL.SW.v1.0.G046548, HL.SW.v1.0.G046552, HL.SW.v1.0.G046555, HL.SW.v1.0.G046557, HL.SW.v1.0.G046562, HL.SW.v1.0.G046567, HL.SW.v1.0.G046575, HL.SW.v1.0.G046576, HL.SW.v1.0.G046581, HL.SW.v1.0.G046583, HL.SW.v1.0.G046589, HL.SW.v1.0.G046590, HL.SW.v1.0.G046592, HL.SW.v1.0.G046601, HL.SW.v1.0.G046608, HL.SW.v1.0.G046609, HL.SW.v1.0.G046622, HL.SW.v1.0.G046636, HL.SW.v1.0.G046638, HL.SW.v1.0.G046667, HL.SW.v1.0.G046684, HL.SW.v1.0.G046696, HL.SW.v1.0.G046704, HL.SW.v1.0.G046706, HL.SW.v1.0.G046718,
HL.SW.v1.0.G046733, HL.SW.v1.0.G046734
